Secondary metabolism > terpenoids > mevalonate pathway > acetyl-CoA C-acyltransferase
Lupinus albus, MapMan bin assignment (PLAZA 5.0)

Identifier: 9.1.1.1
Parent bin: Secondary metabolism > terpenoids > mevalonate pathway

Genes assigned to this bin (2):
- Lalb_Chr17g0349291
- Lalb_Chr13g0304381
